Organism: Corynebacterium testudinoris. Proteins placed by automatic annotation (unreviewed entries).

Sub-pathway: XMP from IMP
Step 1 of 1: IMP dehydrogenase (EC 1.1.1.205). Genes: guaB (CTEST_02475, A0A0G3H5D7)
  IMP + NAD(+) + H2O = XMP + NADH + H(+) [RHEA:11708]

Pathway: XMP biosynthesis via de novo pathway (purine metabolism) in Corynebacterium testudinoris.
